Organism: Lotus japonicus
Source: MapMan bin assignment (MapMan store resource 543)

Genes assigned to this bin (2):
- lotjagi3g1v0501500
- lotjagi1g1v0487000

MapMan bin: Cell division > plastid division > thylakoid organisation > membrane fusion protein (VIPP)
Identifier: 13.5.3.4
Parent bin: Cell division > plastid division > thylakoid organisation
